Urea cycle in Channa argus

Class: Nitrogen metabolism. Proteins placed by automatic annotation (unreviewed entries).

Sub-pathway: (N(omega)-L-arginino)succinate from L-aspartate and L-citrulline
Step 1 of 1: argininosuccinate synthase (EC 6.3.4.5). Genes: EXN66_Car017681 (A0A6G1QI48)
  L-citrulline + L-aspartate + ATP = 2-(N(omega)-L-arginino)succinate + AMP + diphosphate + H(+) [RHEA:10932]

Sub-pathway: L-ornithine and urea from L-arginine
Step 1 of 1: arginase (EC 3.5.3.1). Genes: EXN66_Car016561 (A0A6G1QEW5), EXN66_Car019693 (A0A6G1QN77)
  L-arginine + H2O = urea + L-ornithine [RHEA:20569]

Not placed at a step:
Other members. Genes: EXN66_Car010406 (A0A6G1PWN0), EXN66_Car010405 (A0A6G1PWX2)
